1,4-dihydroxy-2-naphthoate biosynthesis in Lysinibacillus macroides

Class: Quinol/quinone metabolism. Proteins placed by automatic annotation (unreviewed entries).

Sub-pathway: 1,4-dihydroxy-2-naphthoate from chorismate
Step 2 of 7: 2-succinyl-5-enolpyruvyl-6-hydroxy-3-cyclohexene-1-carboxylic-acid synthase (EC 2.2.1.9). Genes: menD (ADM90_20145, A0A0N0UWI2)
  isochorismate + 2-oxoglutarate + H(+) = 5-enolpyruvoyl-6-hydroxy-2-succinyl-cyclohex-3-ene-1-carboxylate + CO2 [RHEA:25593]
Step 3 of 7: 2-succinyl-6-hydroxy-2,4-cyclohexadiene-1-carboxylate synthase (EC 4.2.99.20). Genes: menH (ADM90_20140, A0A0M9DIQ6)
  5-enolpyruvoyl-6-hydroxy-2-succinyl-cyclohex-3-ene-1-carboxylate = (1R,6R)-6-hydroxy-2-succinyl-cyclohexa-2,4-diene-1-carboxylate + pyruvate [RHEA:25597]
Step 4 of 7: o-succinylbenzoate synthase (EC 4.2.1.113). Genes: menC (ADM90_01150, A0A0M9DMQ4), menC (ADM90_21480, A0A0N1J013)
  (1R,6R)-6-hydroxy-2-succinyl-cyclohexa-2,4-diene-1-carboxylate = 2-succinylbenzoate + H2O [RHEA:10196]
Step 5 of 7: o-succinylbenzoate--CoA ligase (EC 6.2.1.26). Genes: menE (ADM90_20130, A0A0N0CV97)
  2-succinylbenzoate + ATP + CoA = 2-succinylbenzoyl-CoA + AMP + diphosphate [RHEA:17009]
Step 6 of 7: 1,4-dihydroxy-2-naphthoyl-CoA synthase (EC 4.1.3.36). Genes: menB (ADM90_20135, A0A0M9DJG2)
  2-succinylbenzoyl-CoA + H(+) = 1,4-dihydroxy-2-naphthoyl-CoA + H2O [RHEA:26562]
